# Phenylalanine, tyrosine and tryptophan biosynthesis - Streptomyces calvus
KEGG pathway sast00400
Organism: Streptomyces calvus (Prokaryotes > Bacteria > Actinomycetota > Streptomyces)
Derived from the reference map by orthology, which does not show that the pathway is active here.
Class: Metabolism > Amino acid metabolism

[Shikimate pathway, phosphoenolpyruvate + erythrose-4P => chorismate (module M00022, partly present)]
(1) Phosphoenolpyruvate + D-Erythrose 4-phosphate => 2-Dehydro-3-deoxy-D-arabino-heptonate 7-phosphate. Phosphoenolpyruvate + D-Erythrose 4-phosphate + H2O <=> 2-Dehydro-3-deoxy-D-arabino-heptonate 7-phosphate + Orthophosphate (R01826, EC 2.5.1.54). Catalysed by 3-deoxy-7-phosphoheptulonate synthase: CD934_07155, CD934_24925.
(2) 2-Dehydro-3-deoxy-D-arabino-heptonate 7-phosphate => 3-Dehydroquinate. 2-Dehydro-3-deoxy-D-arabino-heptonate 7-phosphate <=> 3-Dehydroquinate + Orthophosphate (R03083, EC 4.2.3.4). Catalysed by 3-dehydroquinate synthase: CD934_28295.
(3) 3-Dehydroquinate <=> 3-Dehydroshikimate. 3-Dehydroquinate <=> 3-Dehydroshikimate + H2O (R03084, EC 4.2.1.10). Catalysed by 3-dehydroquinate dehydratase II: aroQ (CD934_25805).
(4) 3-Dehydroshikimate <=> Shikimate. Reaction R02413. No gene is listed for this step.
(5) Shikimate => Shikimate 3-phosphate. ATP + Shikimate <=> ADP + Shikimate 3-phosphate (R02412, EC 2.7.1.71). Catalysed by shikimate kinase: CD934_28290.
(6) Shikimate 3-phosphate <=> 5-O-(1-Carboxyvinyl)-3-phosphoshikimate. Phosphoenolpyruvate + Shikimate 3-phosphate <=> Orthophosphate + 5-O-(1-Carboxyvinyl)-3-phosphoshikimate (R03460, EC 2.5.1.19). Catalysed by 3-phosphoshikimate 1-carboxyvinyltransferase: aroA (CD934_10820).
(7) 5-O-(1-Carboxyvinyl)-3-phosphoshikimate => Chorismate. 5-O-(1-Carboxyvinyl)-3-phosphoshikimate <=> Chorismate + Orthophosphate (R01714, EC 4.2.3.5). Catalysed by chorismate synthase: aroC (CD934_28285).

[Tryptophan biosynthesis, chorismate => tryptophan (module M00023, partly present)]
(1) Chorismate => Anthranilate. Chorismate + Ammonia <=> Anthranilate + Pyruvate + H2O (R00985, EC 4.1.3.27). Catalysed by anthranilate synthase component I: CD934_25320. Alternatively: Chorismate + L-Glutamine <=> Anthranilate + Pyruvate + L-Glutamate (R00986, EC 4.1.3.27). Catalysed by anthranilate synthase component I: CD934_25320.
(2) Anthranilate <=> N-(5-Phospho-D-ribosyl)anthranilate. N-(5-Phospho-D-ribosyl)anthranilate + Diphosphate <=> Anthranilate + 5-Phospho-alpha-D-ribose 1-diphosphate (R01073, EC 2.4.2.18). Catalysed by anthranilate phosphoribosyltransferase: trpD (CD934_24755).
(3) N-(5-Phospho-D-ribosyl)anthranilate <=> 1-(2-Carboxyphenylamino)-1-deoxy-D-ribulose 5-phosphate (R03509, EC 5.3.1.24). Catalysed by phosphoribosyl isomerase A: CD934_25290.
(4) 1-(2-Carboxyphenylamino)-1-deoxy-D-ribulose 5-phosphate <=> Indoleglycerol phosphate. 1-(2-Carboxyphenylamino)-1-deoxy-D-ribulose 5-phosphate <=> Indoleglycerol phosphate + CO2 + H2O (R03508, EC 4.1.1.48). Catalysed by indole-3-glycerol phosphate synthase: CD934_25340.
(5) Indoleglycerol phosphate <=> L-Tryptophan. L-Serine + Indoleglycerol phosphate <=> L-Tryptophan + D-Glyceraldehyde 3-phosphate + H2O (R02722, EC 4.2.1.20). Catalysed by tryptophan synthase alpha chain: CD934_25355; tryptophan synthase beta chain: trpB (CD934_25350).

[Phenylalanine biosynthesis, chorismate => phenylpyruvate => phenylalanine (module M00024, partly present)]
(1) Chorismate <=> Prephenate (R01715, EC 5.4.99.5). Catalysed by chorismate mutase: CD934_25435; chorismate mutase: CD934_12780; chorismate mutase: aroH (CD934_26890).
(2) Prephenate => Phenylpyruvate. Prephenate <=> Phenylpyruvate + H2O + CO2 (R01373, EC 4.2.1.51). Catalysed by prephenate dehydratase: CD934_14770.
(3) Phenylpyruvate <=> L-Phenylalanine. L-Phenylalanine + 2-Oxoglutarate <=> Phenylpyruvate + L-Glutamate (R00694, EC 2.6.1.1, 2.6.1.9). Catalysed by aspartate aminotransferase: CD934_18420; histidinol-phosphate aminotransferase: hisC (CD934_14855), CD934_25275, CD934_26370.

[Tyrosine biosynthesis, chorismate => HPP => tyrosine (module M00025, partly present)]
(1) Chorismate <=> Prephenate. Reaction R01715 (CD934_25435, CD934_12780, aroH), as in step 1 of module M00024.
(2) Prephenate <=> 3-(4-Hydroxyphenyl)pyruvate. Prephenate + NAD+ <=> 3-(4-Hydroxyphenyl)pyruvate + CO2 + NADH + H+ (R01728, EC 1.3.1.12). Catalysed by prephenate dehydrogenase: CD934_26895.
(3) 3-(4-Hydroxyphenyl)pyruvate <=> L-Tyrosine. L-Tyrosine + 2-Oxoglutarate <=> 3-(4-Hydroxyphenyl)pyruvate + L-Glutamate (R00734, EC 2.6.1.1, 2.6.1.9). Catalysed by aspartate aminotransferase: CD934_18420; histidinol-phosphate aminotransferase: hisC, CD934_25275, CD934_26370.

[Further reactions]
* L-Arogenate => L-Phenylalanine. L-Arogenate <=> L-Phenylalanine + H2O + CO2 (R00691, EC 4.2.1.51). Catalysed by prephenate dehydratase: CD934_14770.
* 3-Dehydroshikimate => 3,4-Dihydroxybenzoate. 3-Dehydroshikimate <=> 3,4-Dihydroxybenzoate + H2O (R01627, EC 4.2.1.118). Catalysed by 3-dehydroshikimate dehydratase: CD934_03830.
* Shikimate <=> 3-Dehydroshikimate. Shikimate + NAD+ <=> 3-Dehydroshikimate + NADH + H+ (R06847, EC 1.1.1.24). Catalysed by quinate/shikimate dehydrogenase (NAD+): CD934_03835.
* Indoleglycerol phosphate <=> Indole. Indoleglycerol phosphate <=> Indole + D-Glyceraldehyde 3-phosphate (R02340, EC 4.2.1.20). Catalysed by tryptophan synthase alpha chain: CD934_25355; tryptophan synthase beta chain: trpB.
* Indole => L-Tryptophan. L-Serine + Indole <=> L-Tryptophan + H2O (R00674, EC 4.2.1.20). Catalysed by tryptophan synthase alpha chain: CD934_25355; tryptophan synthase beta chain: trpB.
* Quinate <=> 3-Dehydroquinate. Quinate + NAD+ <=> 3-Dehydroquinate + NADH + H+ (R01872, EC 1.1.1.24). Catalysed by quinate/shikimate dehydrogenase (NAD+): CD934_03835.
